# Biosynthesis of unsaturated fatty acids - Brevibacterium luteolum
KEGG pathway blut01040
Organism: Brevibacterium luteolum (Prokaryotes > Bacteria > Actinomycetota > Brevibacterium)
Derived from the reference map by orthology, which does not show that the pathway is active here.
Class: Metabolism > Lipid metabolism

## Reactions
  (6Z,9Z,12Z,15Z,18Z,21Z)-Tetracosahexaenoyl-CoA => (2E,6Z,9Z,12Z,15Z,18Z,21Z)-Tetracosaheptaenoyl-CoA. (6Z,9Z,12Z,15Z,18Z,21Z)-Tetracosahexaenoyl-CoA + Oxygen <=> (2E,6Z,9Z,12Z,15Z,18Z,21Z)-Tetracosaheptaenoyl-CoA + Hydrogen peroxide (R07934, EC 1.3.3.6). Catalysed by acyl-CoA oxidase: EW640_03315.
  (6Z,9Z,12Z,15Z,18Z)-Tetracosapentaenoyl-CoA => (2E,6Z,9Z,12Z,15Z,18Z)-Tetracosahexaenoyl-CoA. (6Z,9Z,12Z,15Z,18Z)-Tetracosapentaenoyl-CoA + Oxygen <=> (2E,6Z,9Z,12Z,15Z,18Z)-Tetracosahexaenoyl-CoA + Hydrogen peroxide (R07950, EC 1.3.3.6). Catalysed by acyl-CoA oxidase: EW640_03315.
  Palmitoyl-CoA => Hexadecanoic acid. Palmitoyl-CoA + H2O <=> CoA + Hexadecanoic acid (R01274, EC 3.1.2.20). Catalysed by acyl-CoA thioesterase II: EW640_04640, EW640_07140.
